LPS lipid A biosynthesis in Parahoeflea olei

Class: Bacterial outer membrane biogenesis. Proteins placed by automatic annotation (unreviewed entries).

Member: glucosamine-1-phosphate N-acetyltransferase (EC 2.3.1.157); UDP-N-acetylglucosamine diphosphorylase (EC 2.7.7.23). Genes: glmU (AWJ14_16445, A0A1C1YSW2)
  alpha-D-glucosamine 1-phosphate + acetyl-CoA = N-acetyl-alpha-D-glucosamine 1-phosphate + CoA + H(+) [RHEA:13725]
  N-acetyl-alpha-D-glucosamine 1-phosphate + UTP + H(+) = UDP-N-acetyl-alpha-D-glucosamine + diphosphate [RHEA:13509]
Member: UDP-3-O-(3-hydroxymyristoyl)glucosamine N-acyltransferase (EC 2.3.1.191). Genes: lpxD (AWJ14_16670, A0A1C1YT72)
  a UDP-3-O-[(3R)-3-hydroxyacyl]-alpha-D-glucosamine + a (3R)-hydroxyacyl-[ACP] = a UDP-2-N,3-O-bis[(3R)-3-hydroxyacyl]-alpha-D-glucosamine + holo-[ACP] + H(+) [RHEA:53836]
